A KEGG organism pathway
Organism: Sphaerochaeta globosa (Prokaryotes > Bacteria > Spirochaetota > Sphaerochaeta)
Projected from a reference pathway through KEGG orthologs, so not all of it need apply to this organism.

[Reaction sequence 1]
1) Acetyl-CoA <=> Acetyl phosphate. Acetyl-CoA + Orthophosphate <=> CoA + Acetyl phosphate (R00230, EC 2.3.1.8). Catalysed by phosphate acetyltransferase: SpiBuddy_1988.
2) Acetyl phosphate <=> Acetate. ATP + Acetate <=> ADP + Acetyl phosphate (R00315, EC 2.7.2.1). Catalysed by acetate kinase: SpiBuddy_1669.

[Further reactions]
* Acetyl-CoA => Malonyl-CoA. ATP + Acetyl-CoA + HCO3- <=> ADP + Orthophosphate + Malonyl-CoA (R00742, EC 6.4.1.2). Catalysed by acetyl-CoA carboxylase, biotin carboxylase subunit: SpiBuddy_0474; acetyl-CoA carboxylase carboxyl transferase subunit alpha: SpiBuddy_0476; acetyl-CoA carboxylase carboxyl transferase subunit beta: SpiBuddy_0475; acetyl-CoA carboxylase biotin carboxyl carrier protein: SpiBuddy_0473.
* Fumarate <=> (S)-Malate. (S)-Malate <=> Fumarate + H2O (R01082, EC 4.2.1.2). Catalysed by fumarate hydratase subunit alpha: SpiBuddy_2281; fumarate hydratase subunit beta: SpiBuddy_2280.
* Acetoacetyl-CoA => Acetyl-CoA. 2 Acetyl-CoA <=> CoA + Acetoacetyl-CoA (R00238, EC 2.3.1.9). Catalysed by acetyl-CoA C-acetyltransferase: SpiBuddy_2603.
* Acetyl-CoA => Pyruvate. 2 Reduced ferredoxin + Acetyl-CoA + CO2 + 2 H+ <=> 2 Oxidized ferredoxin + Pyruvate + CoA (R01196, EC 1.2.7.1). Catalysed by pyruvate-ferredoxin/flavodoxin oxidoreductase: SpiBuddy_0064.
* Acetyl-CoA => Pyruvate. Pyruvate + CoA + Oxidized flavodoxin <=> Acetyl-CoA + CO2 + Reduced flavodoxin (R10866, EC 1.2.8.1). Catalysed by pyruvate-ferredoxin/flavodoxin oxidoreductase: SpiBuddy_0064.
* Pyruvate => Phosphoenolpyruvate. ATP + Pyruvate + Orthophosphate <=> AMP + Phosphoenolpyruvate + Diphosphate (R00206, EC 2.7.9.1). Catalysed by pyruvate, orthophosphate dikinase: SpiBuddy_1290.
* Pyruvate => Oxaloacetate. ATP + Pyruvate + HCO3- <=> ADP + Orthophosphate + Oxaloacetate (R00344, EC 6.4.1.1). Catalysed by pyruvate carboxylase subunit B: SpiBuddy_0561.
* 2-Oxoglutarate => Isocitrate. Isocitrate + NADP+ <=> 2-Oxoglutarate + CO2 + NADPH + H+ (R00267, EC 1.1.1.42). Catalysed by isocitrate dehydrogenase: SpiBuddy_1192.
* Isocitrate => cis-Aconitate. Isocitrate <=> cis-Aconitate + H2O (R01900, EC 4.2.1.3). Catalysed by aconitate hydratase: SpiBuddy_1191.
* cis-Aconitate => Citrate. Citrate <=> cis-Aconitate + H2O (R01325, EC 4.2.1.3). Catalysed by aconitate hydratase: SpiBuddy_1191.
* 10-Formyltetrahydrofolate => 5,10-Methenyltetrahydrofolate. 5,10-Methenyltetrahydrofolate + H2O <=> 10-Formyltetrahydrofolate + H+ (R01655, EC 3.5.4.9). Catalysed by methylenetetrahydrofolate dehydrogenase (NADP+) / methenyltetrahydrofolate cyclohydrolase: SpiBuddy_1418.
* 5,10-Methenyltetrahydrofolate => 5,10-Methylenetetrahydrofolate. 5,10-Methylenetetrahydrofolate + NADP+ <=> 5,10-Methenyltetrahydrofolate + NADPH (R01220, EC 1.5.1.5). Catalysed by methylenetetrahydrofolate dehydrogenase (NADP+) / methenyltetrahydrofolate cyclohydrolase: SpiBuddy_1418.

This pathway is Carbon fixation pathways in prokaryotes - Sphaerochaeta globosa.
KEGG pathway sbu00720
Class: Metabolism > Energy metabolism

[Modules complete in this genome]
* Phosphate acetyltransferase-acetate kinase pathway, acetyl-CoA => acetate (M00579)
